# Tyrosine metabolism - Thermoclostridium stercorarium subsp. stercorarium DSM 8532
KEGG pathway csd00350
Organism: Thermoclostridium stercorarium subsp. stercorarium DSM 8532 (Prokaryotes > Bacteria > Clostridia > Thermoclostridium)
Projected from a reference pathway through KEGG orthologs, so not all of it need apply to this organism.
Class: Metabolism > Amino acid metabolism

## Reactions
  L-Tyrosine <=> 3-(4-Hydroxyphenyl)pyruvate. L-Tyrosine + 2-Oxoglutarate <=> 3-(4-Hydroxyphenyl)pyruvate + L-Glutamate (R00734, EC 2.6.1.9). Catalysed by histidinol-phosphate aminotransferase: Clst_0260, Clst_2376.
  3,4-Dihydroxyphenylethyleneglycol <=> 3,4-Dihydroxymandelaldehyde. 3,4-Dihydroxyphenylethyleneglycol + NAD+ <=> 3,4-Dihydroxymandelaldehyde + NADH + H+ (R04880, EC 1.1.1.1). Catalysed by acetaldehyde dehydrogenase / alcohol dehydrogenase: adhE (Clst_1812).
